superpathway of phospholipid biosynthesis II (plants) in Penicillium oxalicum
Subsystem of Poxalicum (Penicillium-GEMs), a genome-scale metabolic model of Penicillium oxalicum. It holds 7 reactions and 8 genes.
The model file names no subsystems; reactions are grouped by the subsystem or pathway that their identifiers have in BiGG, VMH, KEGG or MetaCyc, so a group may be only a fragment of its pathway.

1. no name ENZRXN-7947 (ETHANOLAMINE-KINASE-RXN)
   ethanolamine + ATP (ATP_CCO-CYTOSOL) -> ADP (ADP_CCO-CYTOSOL) + O-phosphoethanolamine + H+ (PROTON_CCO-CYTOSOL)
   Genes: 7218

2. no name ENZRXN-13702 (2.7.7.14-RXN)
   CTP + O-phosphoethanolamine + H+ (PROTON_CCO-CYTOSOL) -> diphosphate + CDP-ethanolamine
   Genes: 9048

3. no name ENZRXN66-5324 (ETHANOLAMINEPHOSPHOTRANSFERASE-RXN)
   CDP-ethanolamine + a 1,2-diacyl-sn-glycerol -> CMP + an L-1-phosphatidylethanolamine + H+ (PROTON_CCO-CYTOSOL)
   Genes: 1825 or 6500

4. no name ENZRXN-8602 (2.7.7.15-RXN)
   phosphocholine + H+ (PROTON_CCO-CYTOSOL) + CTP -> CDP-choline + diphosphate
   Genes: 6744

5. no name ENZRXN66-2107 (2.7.8.11-RXN)
   a CDP-diacylglycerol + myo-inositol (MYO-INOSITOL_CCO-CYTOSOL) -> CMP + an L-1-phosphatidyl-inositol + H+ (PROTON_CCO-CYTOSOL)
   Genes: 526

6. no name ENZRXN-19325 (2.1.1.71-RXN)
   a phosphatidyl-N-methylethanolamine + S-adenosyl-L-methionine -> S-adenosyl-L-homocysteine + a phosphatidyl-N-dimethylethanolamine + H+ (PROTON_CCO-CYTOSOL)
   Genes: 6771

7. no name ENZRXN-25136 (CHOLINE-KINASE-RXN)
   choline + ATP (ATP_CCO-CYTOSOL) -> H+ (PROTON_CCO-CYTOSOL) + phosphocholine + ADP (ADP_CCO-CYTOSOL)
   Genes: 502